NAD(+) biosynthesis in Candidatus Thiodiazotropha endolucinida

Class: Cofactor biosynthesis. Proteins placed by automatic annotation (unreviewed entries).

Sub-pathway: iminoaspartate from L-aspartate (oxidase route)
Step 1 of 1: L-aspartate oxidase (EC 1.4.3.16). Genes: nadB (CODIS_26300, A0A7Z0VK88)
  L-aspartate + O2 = iminosuccinate + H2O2 [RHEA:25876]

Sub-pathway: nicotinate D-ribonucleotide from quinolinate
Step 1 of 1: nicotinate-nucleotide diphosphorylase (carboxylating) (EC 2.4.2.19). Genes: nadC (CODIS_13580, A0A7Z0VME9)
  nicotinate beta-D-ribonucleotide + CO2 + diphosphate = quinolinate + 5-phospho-alpha-D-ribose 1-diphosphate + 2 H(+) [RHEA:12733]

Sub-pathway: deamido-NAD(+) from nicotinate D-ribonucleotide
Step 1 of 1: nicotinate-nucleotide adenylyltransferase (EC 2.7.7.18). Genes: nadD (CODIS_23900, A0A7Z1AEW5)
  nicotinate beta-D-ribonucleotide + ATP + H(+) = deamido-NAD(+) + diphosphate [RHEA:22860]

Sub-pathway: NAD(+) from deamido-NAD(+) (L-Gln route)
Step 1 of 1: NAD(+) synthase (glutamine-hydrolyzing) (EC 6.3.5.1). Genes: nadE_1 (CODIS_13860, A0A7Z0VML1)
  deamido-NAD(+) + L-glutamine + ATP + H2O = L-glutamate + AMP + diphosphate + NAD(+) + H(+) [RHEA:24384]

Sub-pathway: NAD(+) from deamido-NAD(+) (ammonia route)
Step 1 of 1: NAD(+) synthase (EC 6.3.1.5). Genes: nadE_2 (CODIS_29420, A0A7Z1AF53)
  deamido-NAD(+) + NH4(+) + ATP = AMP + diphosphate + NAD(+) + H(+) [RHEA:21188]

Not placed at a step:
Other members. Genes: nadA (CODIS_32740, A0A7Z0VJ01)
